Organism: Hymenolepis diminuta. Proteins placed by automatic annotation (unreviewed entries).

Other members. Genes: WMSIL1_LOCUS5624 (A0A0R3SSU8)

Pathway: protein lipoylation via exogenous pathway (protein modification) in Hymenolepis diminuta.
